Glycolate biosynthesis in Hydrogenophaga crocea

Class: Organic acid metabolism. Proteins placed by automatic annotation (unreviewed entries).

Sub-pathway: glycolate from 2-phosphoglycolate
Step 1 of 1: phosphoglycolate phosphatase (EC 3.1.3.18). Genes: gph (G9Q37_18735, A0A6G8ILZ7)
  2-phosphoglycolate + H2O = glycolate + phosphate [RHEA:14369]
